Riboflavin biosynthesis in Pseudoalteromonas espejiana

Class: Cofactor biosynthesis. Proteins placed by automatic annotation (unreviewed entries).

Sub-pathway: 2-hydroxy-3-oxobutyl phosphate from D-ribulose 5-phosphate
Step 1 of 1: 3,4-dihydroxy-2-butanone-4-phosphate synthase (EC 4.1.99.12). Genes: ribB (PES01_21010, A0A510XW32), ribB (PES01_26640, A0A510XY08)
  D-ribulose 5-phosphate = (2S)-2-hydroxy-3-oxobutyl phosphate + formate + H(+) [RHEA:18457]

Sub-pathway: 5-amino-6-(D-ribitylamino)uracil from GTP
Step 1 of 4: GTP cyclohydrolase II (EC 3.5.4.25). Genes: ribA (PES01_36240, A0A510Y0K9)
  GTP + 4 H2O = 2,5-diamino-6-hydroxy-4-(5-phosphoribosylamino)-pyrimidine + formate + 2 phosphate + 3 H(+) [RHEA:23704]
Step 2 of 4: diaminohydroxyphosphoribosylaminopyrimidine deaminase (EC 3.5.4.26); 5-amino-6-(5-phosphoribosylamino)uracil reductase (EC 1.1.1.193). Genes: PES01_26620 (A0A510XZ94)
  2,5-diamino-6-hydroxy-4-(5-phosphoribosylamino)-pyrimidine + H2O + H(+) = 5-amino-6-(5-phospho-D-ribosylamino)uracil + NH4(+) [RHEA:21868]
  5-amino-6-(5-phospho-D-ribitylamino)uracil + NADP(+) = 5-amino-6-(5-phospho-D-ribosylamino)uracil + NADPH + H(+) [RHEA:17845]

Sub-pathway: riboflavin from 2-hydroxy-3-oxobutyl phosphate and 5-amino-6-(D-ribitylamino)uracil
Step 1 of 2: 6,7-dimethyl-8-ribityllumazine synthase (EC 2.5.1.78). Genes: ribH (PES01_26650, A0A510XXP5)
  (2S)-2-hydroxy-3-oxobutyl phosphate + 5-amino-6-(D-ribitylamino)uracil = 6,7-dimethyl-8-(1-D-ribityl)lumazine + phosphate + 2 H2O + H(+) [RHEA:26152]
